Organism: Calamus simplicifolius
Source: MapMan bin assignment (PLAZA 5.0)

Genes assigned to this bin (3):
- CALSI_Maker00018651
- CALSI_Maker00000571
- CALSI_Maker00032689

MapMan bin: RNA processing > RNA 5'-end capping > CBP80-CBP20 mRNA Cap-Binding complex (CBC) > component CBP20
Identifier: 16.1.3.2
Parent bin: RNA processing > RNA 5'-end capping > CBP80-CBP20 mRNA Cap-Binding complex (CBC)
